L-methionine biosynthesis via de novo pathway in Agaricus bisporus var. burnettii JB137-S8

Class: Amino-acid biosynthesis. Proteins placed by automatic annotation (unreviewed entries).

Sub-pathway: L-homoserine from L-aspartate
Step 2 of 3: aspartate-semialdehyde dehydrogenase (EC 1.2.1.11). Genes: AGABI1DRAFT_84332 (K5XWZ2)
  L-aspartate 4-semialdehyde + phosphate + NADP(+) = 4-phospho-L-aspartate + NADPH + H(+) [RHEA:24284]
Step 3 of 3: homoserine dehydrogenase (EC 1.1.1.3). Genes: AGABI1DRAFT_115285 (K5VSC5)
  L-homoserine + NADP(+) = L-aspartate 4-semialdehyde + NADPH + H(+) [RHEA:15761]

Not placed at a step:
Other members. Genes: AGABI1DRAFT_113354 (K5XAS8)
